Protein homeostasis > ubiquitin-proteasome system > ubiquitin-fold protein conjugation > UFM conjugation > UFM-conjugation E2 protein
Arabidopsis thaliana, MapMan bin assignment (PLAZA 5.0)

Identifier: 19.2.2.6.3
Parent bin: Protein homeostasis > ubiquitin-proteasome system > ubiquitin-fold protein conjugation > UFM conjugation

Genes assigned to this bin (1):
- AT1G27530 (ubiquitin-fold modifier-conjugating enzyme)
